A KEGG organism pathway
Organism: Nesoenas mayeri (pink pigeon)
Projected from a reference pathway through KEGG orthologs, so not all of it need apply to this organism.
Only part of this genome's gene assignments is listed here.

Reaction sequence 1 (genes listed for only part of it)
1. Dolichyl phosphate => N-Acetyl-D-glucosaminyldiphosphodolichol. Reaction R05969.
2. N-Acetyl-D-glucosaminyldiphosphodolichol => N,N'-Chitobiosyldiphosphodolichol. UDP-N-acetyl-D-glucosamine + N-Acetyl-D-glucosaminyldiphosphodolichol <=> UDP + N,N'-Chitobiosyldiphosphodolichol (R05970, EC 2.4.1.141). Catalysed by beta-1,4-N-acetylglucosaminyltransferase: LOC308045439 (308045439), LOC308045466 (308045466); beta-1,4-N-acetylglucosaminyltransferase: ALG14 (308043293).
3. N,N'-Chitobiosyldiphosphodolichol => (GlcNAc)2 (Man)1 (PP-Dol)1. GDP-D-mannose + N,N'-Chitobiosyldiphosphodolichol <=> GDP + G00003 (R05972, EC 2.4.1.142). Catalysed by beta-1,4-mannosyltransferase: ALG1 (308046465).
4. (GlcNAc)2 (Man)1 (PP-Dol)1 => (GlcNAc)2 (Man)2 (PP-Dol)1. GDP-D-mannose + G00003 <=> GDP + G00004 (R05973, EC 2.4.1.132). Catalysed by alpha-1,3/alpha-1,6-mannosyltransferase: ALG2 (308037138).
5. (GlcNAc)2 (Man)2 (PP-Dol)1 => (GlcNAc)2 (Man)3 (PP-Dol)1. GDP-D-mannose + G00004 <=> GDP + G00005 (R06238, EC 2.4.1.257). Catalysed by alpha-1,3/alpha-1,6-mannosyltransferase: ALG2.
6. (GlcNAc)2 (Man)3 (PP-Dol)1 => (GlcNAc)2 (Man)4 (PP-Dol)1. G00005 + GDP-D-mannose <=> G10526 + GDP (R06127, EC 2.4.1.131). Catalysed by alpha-1,2-mannosyltransferase: ALG11 (308050561).
7. (GlcNAc)2 (Man)4 (PP-Dol)1 => (GlcNAc)2 (Man)5 (PP-Dol)1. G10526 + GDP-D-mannose <=> G00006 + GDP (R06128, EC 2.4.1.131). Catalysed by alpha-1,2-mannosyltransferase: ALG11.
8. (GlcNAc)2 (Man)5 (PP-Dol)1 => (GlcNAc)2 (Man)6 (PP-Dol)1. Reaction R06258.
9. (GlcNAc)2 (Man)6 (PP-Dol)1 => (GlcNAc)2 (Man)7 (PP-Dol)1. Dolichyl phosphate D-mannose + G10595 <=> Dolichyl phosphate + G10596 (R06259, EC 2.4.1.259). Catalysed by alpha-1,2-mannosyltransferase: ALG9 (308048663).
10. (GlcNAc)2 (Man)7 (PP-Dol)1 => (GlcNAc)2 (Man)8 (PP-Dol)1. Dolichyl phosphate D-mannose + G10596 <=> Dolichyl phosphate + G10597 (R06260, EC 2.4.1.260). Catalysed by alpha-1,6-mannosyltransferase: ALG12 (308046763).
11. (GlcNAc)2 (Man)8 (PP-Dol)1 => (GlcNAc)2 (Man)9 (PP-Dol)1. Dolichyl phosphate D-mannose + G10597 <=> Dolichyl phosphate + G00007 (R06261, EC 2.4.1.261). Catalysed by alpha-1,2-mannosyltransferase: ALG9.
12. From the substrate of step 1: Dolichyl phosphate => Dolichyl beta-D-glucosyl phosphate. UDP-glucose + Dolichyl phosphate <=> UDP + Dolichyl beta-D-glucosyl phosphate (R01005, EC 2.4.1.117). Catalysed by dolichyl-phosphate beta-glucosyltransferase: ALG5 (308044189).
13. Dolichyl beta-D-glucosyl phosphate + (GlcNAc)2 (Man)9 (PP-Dol)1 => (Glc)1 (GlcNAc)2 (Man)9 (PP-Dol)1. Dolichyl D-glucosyl phosphate + G00007 <=> Dolichyl phosphate + G10598 (R06262, EC 2.4.1.267). Catalysed by alpha-1,3-glucosyltransferase: ALG6 (308042990).
14. (Glc)1 (GlcNAc)2 (Man)9 (PP-Dol)1 => (Glc)2 (GlcNAc)2 (Man)9 (PP-Dol)1. Dolichyl D-glucosyl phosphate + G10598 <=> Dolichyl phosphate + G10599 (R06263, EC 2.4.1.265). Catalysed by alpha-1,3-glucosyltransferase: ALG8 (308050329).
15. (Glc)2 (GlcNAc)2 (Man)9 (PP-Dol)1 => (Glc)3 (GlcNAc)2 (Man)9 (PP-Dol)1. Dolichyl D-glucosyl phosphate + G10599 <=> Dolichyl phosphate + G00008 (R06264, EC 2.4.1.256). Catalysed by alpha-1,2-glucosyltransferase: ALG10 (308048197).

Reaction sequence 2 (genes listed for only part of it)
1. (GlcNAc)3 (Man)5 (Asn)1 => (GlcNAc)3 (Man)3 (Asn)1. Reaction R05984.
2. (GlcNAc)3 (Man)3 (Asn)1 => (GlcNAc)4 (Man)3 (Asn)1. UDP-N-acetyl-D-glucosamine + G00014 <=> UDP + G00015 (R05985, EC 2.4.1.143). Catalysed by alpha-1,6-mannosyl-glycoprotein beta-1,2-N-acetylglucosaminyltransferase: MGAT2 (308040985).
3. (GlcNAc)4 (Man)3 (Asn)1 => (GlcNAc)5 (Man)3 (Asn)1. UDP-N-acetyl-D-glucosamine + G00015 <=> UDP + G00019 (R05986, EC 2.4.1.144). Catalysed by beta-1,4-mannosyl-glycoprotein beta-1,4-N-acetylglucosaminyltransferase: MGAT3 (308042162).
4. From the product of step 2: (GlcNAc)4 (Man)3 (Asn)1 => (GlcNAc)5 (Man)3 (Asn)1. Reaction R05987.
5. (GlcNAc)5 (Man)3 (Asn)1 => (GlcNAc)6 (Man)3 (Asn)1. Reaction R05991.
6. (GlcNAc)6 (Man)3 (Asn)1 => (GlcNAc)7 (Man)3 (Asn)1. UDP-N-acetyl-D-glucosamine + G00021 <=> UDP + G00022 (R05992, EC 2.4.1.201). Catalysed by alpha-1,3-mannosylglycoprotein beta-1,4-N-acetylglucosaminyltransferase C: LOC308049037 (308049037), MGAT4C (308053030).
7. From the product of step 2: (GlcNAc)4 (Man)3 (Asn)1 => Core fucose. GDP-L-fucose + G00015 <=> GDP + Core fucose (R05988, EC 2.4.1.68). Catalysed by glycoprotein 6-alpha-L-fucosyltransferase: FUT8 (308040785).
8. Core fucose => (Gal)2 (GlcNAc)4 (LFuc)1 (Man)3 (Asn)1. 2 UDP-D-galactose + Core fucose <=> 2 UDP + G00017 (R05989, EC 2.4.1.38). Catalysed by beta-1,4-galactosyltransferase 1: B4GALT1 (308051993); beta-1,4-galactosyltransferase 2: B4GALT2 (308042867); beta-1,4-galactosyltransferase 3: B4GALT3 (308050805), LOC308053103 (308053103).
9. (Gal)2 (GlcNAc)4 (LFuc)1 (Man)3 (Asn)1 => DS 3. Reaction R05990.

Further reactions
- (Glc)3 (GlcNAc)2 (Man)9 (PP-Dol)1 + Protein asparagine => Dolichyl diphosphate + (Glc)3 (GlcNAc)2 (Man)9 (Asn)1. Protein asparagine + G00008 <=> Dolichyl diphosphate + G00009 (R05976, EC 2.4.99.18). Catalysed by dolichyl-diphosphooligosaccharide---protein glycosyltransferase subunit 4: OST4 (308038412); dolichyl-diphosphooligosaccharide---protein glycosyltransferase: STT3B (308037262), STT3A (308048665); dolichyl-diphosphooligosaccharide---protein glycosyltransferase subunit 1 (ribophorin I): RPN1 (308044156); dolichyl-diphosphooligosaccharide---protein glycosyltransferase subunit 2 (ribophorin II): RPN2 (308046772); dolichyl-diphosphooligosaccharide---protein glycosyltransferase subunit DDOST/WBP1: DDOST (308049294); dolichyl-diphosphooligosaccharide---protein glycosyltransferase subunit MAGT1/TUSC3: TUSC3 (308040229), MAGT1 (308045246); transmembrane protein 258: TMEM258 (308041536); dolichyl-diphosphooligosaccharide--protein glycosyltransferase subunit KCP2: KRTCAP2 (308050839).
- GDP-mannose + Dolichyl phosphate => Dolichyl phosphate D-mannose. GDP-mannose + Dolichyl phosphate <=> GDP + Dolichyl phosphate D-mannose (R01009, EC 2.4.1.83). Catalysed by dolichol phosphate-mannose biosynthesis regulatory protein: DPM2 (308047285).
- Dolichyl diphosphate => Dolichyl phosphate. Dolichyl diphosphate + H2O <=> Dolichyl phosphate + Orthophosphate (R01004, EC 3.6.1.43). Catalysed by dolichyldiphosphatase: DOLPP1 (308047519).
- Polyprenol => Dolichol. Dolichol + NADP+ <=> Polyprenol + NADPH + H+ (R12299, EC 1.3.1.94). Catalysed by 3-oxo-5-alpha-steroid 4-dehydrogenase 3 / polyprenol reductase: SRD5A3 (308040445).
- ditrans,polycis-Polyprenal => Dolichal. Dolichal + NADP+ <=> ditrans,polycis-Polyprenal + NADPH + H+ (R13444, EC 1.3.1.94). Catalysed by 3-oxo-5-alpha-steroid 4-dehydrogenase 3 / polyprenol reductase: SRD5A3.

Other genes on the map
- ST6GAL2 (308047214): beta-galactoside alpha-2,6-sialyltransferase (sialyltransferase 2) [K00779; EC 2.4.3.1]

This pathway is N-Glycan biosynthesis - Nesoenas mayeri (pink pigeon).
KEGG pathway nmay00510
Class: Metabolism > Glycan biosynthesis and metabolism
